Organism: Schrenkiella parvula
Source: MapMan bin assignment (PLAZA 5.0)

Genes assigned to this bin (3):
- Sp2g07630
- Sp4g10480
- SpUn0117_0020

MapMan bin: Vesicle trafficking > ER export trafficking > vesicle tethering > TRAPP-I tethering complex > component TRAPPC3/BET3
Identifier: 22.1.3.1.3
Parent bin: Vesicle trafficking > ER export trafficking > vesicle tethering > TRAPP-I tethering complex
